Organism: Saccharopolyspora rectivirgula. Proteins placed by automatic annotation (unreviewed entries).

Sub-pathway: L-histidine from 5-phospho-alpha-D-ribose 1-diphosphate
Step 1 of 9: ATP phosphoribosyltransferase (EC 2.4.2.17). Genes: hisG (GU90_06630, A0A073AYN4)
  1-(5-phospho-beta-D-ribosyl)-ATP + diphosphate = 5-phospho-alpha-D-ribose 1-diphosphate + ATP [RHEA:18473]
Step 2 of 9: phosphoribosyl-ATP diphosphatase (EC 3.6.1.31). Genes: hisE (GU90_06625, A0A073B0S1)
  1-(5-phospho-beta-D-ribosyl)-ATP + H2O = 1-(5-phospho-beta-D-ribosyl)-5'-AMP + diphosphate + H(+) [RHEA:22828]
Step 3 of 9: phosphoribosyl-AMP cyclohydrolase (EC 3.5.4.19); phosphoribosyl-ATP diphosphatase (EC 3.6.1.31). Genes: hisI (GU90_09945, A0A073AZK0)
  1-(5-phospho-beta-D-ribosyl)-5'-AMP + H2O = 1-(5-phospho-beta-D-ribosyl)-5-[(5-phospho-beta-D-ribosylamino)methylideneamino]imidazole-4-carboxamide [RHEA:20049]
  1-(5-phospho-beta-D-ribosyl)-ATP + H2O = 1-(5-phospho-beta-D-ribosyl)-5'-AMP + diphosphate + H(+) [RHEA:22828]
Step 4 of 9: 1-(5-phosphoribosyl)-5-[(5-phosphoribosylamino)methylideneamino]imidazole-4-carboxamide isomerase (EC 5.3.1.16). Genes: hisA (GU90_09935, A0A073AYK0)
  1-(5-phospho-beta-D-ribosyl)-5-[(5-phospho-beta-D-ribosylamino)methylideneamino]imidazole-4-carboxamide = 5-[(5-phospho-1-deoxy-D-ribulos-1-ylimino)methylamino]-1-(5-phospho-beta-D-ribosyl)imidazole-4-carboxamide [RHEA:15469]
Step 5 of 9: imidazole glycerol-phosphate synthase (EC 4.3.2.10). Genes: hisF (GU90_09940, A0A073AYR9)
  5-[(5-phospho-1-deoxy-D-ribulos-1-ylimino)methylamino]-1-(5-phospho-beta-D-ribosyl)imidazole-4-carboxamide + L-glutamine = D-erythro-1-(imidazol-4-yl)glycerol 3-phosphate + 5-amino-1-(5-phospho-beta-D-ribosyl)imidazole-4-carboxamide + L-glutamate + H(+) [RHEA:24793]
Step 5 of 9: imidazole glycerol-phosphate synthase (EC 4.3.2.10); glutaminase (EC 3.5.1.2). Genes: hisH (GU90_09925, A0A073AXG1)
  5-[(5-phospho-1-deoxy-D-ribulos-1-ylimino)methylamino]-1-(5-phospho-beta-D-ribosyl)imidazole-4-carboxamide + L-glutamine = D-erythro-1-(imidazol-4-yl)glycerol 3-phosphate + 5-amino-1-(5-phospho-beta-D-ribosyl)imidazole-4-carboxamide + L-glutamate + H(+) [RHEA:24793]
  L-glutamine + H2O = L-glutamate + NH4(+) [RHEA:15889]
Step 6 of 9: imidazoleglycerol-phosphate dehydratase (EC 4.2.1.19). Genes: hisB (GU90_09860, A0A073B9M8)
  D-erythro-1-(imidazol-4-yl)glycerol 3-phosphate = 3-(imidazol-4-yl)-2-oxopropyl phosphate + H2O [RHEA:11040]
Step 7 of 9: histidinol-phosphate transaminase (EC 2.6.1.9). Genes: hisC (GU90_09855, A0A073AXF1)
  L-histidinol phosphate + 2-oxoglutarate = 3-(imidazol-4-yl)-2-oxopropyl phosphate + L-glutamate [RHEA:23744]
Step 8 of 9: histidinol-phosphatase (EC 3.1.3.15); inositol-phosphate phosphatase (EC 3.1.3.25). Genes: GU90_00145 (A0A073B3B7)
  L-histidinol phosphate + H2O = L-histidinol + phosphate [RHEA:14465]
  a myo-inositol phosphate + H2O = myo-inositol + phosphate [RHEA:24056]
Step 9 of 9: histidinol dehydrogenase (EC 1.1.1.23). Genes: hisD (GU90_09850, A0A073AZI0)
  L-histidinol + 2 NAD(+) + H2O = L-histidine + 2 NADH + 3 H(+) [RHEA:20641]

Pathway: L-histidine biosynthesis (amino-acid biosynthesis) in Saccharopolyspora rectivirgula.
